Virion - Herpesvirus - Dasypus novemcinctus (nine-banded armadillo)
KEGG pathway dnm03266
Organism: Dasypus novemcinctus (nine-banded armadillo) (Eukaryotes > Animals > Mammals > other Eutheria)
Projected from a reference pathway through KEGG orthologs, so not all of it need apply to this organism.
Class: Genetic Information Processing > Information processing in viruses

Genes
IDE (101431307): insulin-degrading enzyme isoform X1 [K01408; EC 3.4.24.56]
TNFRSF14 (101419016): tumor necrosis factor receptor superfamily member 14 [K05152]
105747618: tumor necrosis factor receptor superfamily member 14 [K05152]
NECTIN1 (101437806): LOW QUALITY PROTEIN: nectin-1 [K06081]
ITGA5 (101422146): integrin alpha-5 [K06484]
ITGB3 (101436471): integrin beta-3 [K06493]
NECTIN2 (101422649): LOW QUALITY PROTEIN: nectin-2 [K06531]
IGF2R (101431452): cation-independent mannose-6-phosphate receptor isoform X1 [K06564]
PILRA (101437832): paired immunoglobulin-like type 2 receptor [K15411]
